TRNA-queuosine biosynthesis in Acinetobacter rongchengensis

Class: tRNA modification. Proteins placed by automatic annotation (unreviewed entries).

Member: preQ1 synthase (EC 1.7.1.13). Genes: queF (D7V20_07355, A0A3A8F653)
  7-aminomethyl-7-carbaguanine + 2 NADP(+) = 7-cyano-7-carbaguanine + 2 NADPH + 3 H(+) [RHEA:13409]
Member: tRNA-guanosine(34) preQ1 transglycosylase (EC 2.4.2.29). Genes: tgt (D7V20_04675, A0A3A8F8R4)
  7-aminomethyl-7-carbaguanine + guanosine(34) in tRNA = 7-aminomethyl-7-carbaguanosine(34) in tRNA + guanine [RHEA:24104]
Member: S-adenosylmethionine:tRNA ribosyltransferase-isomerase (EC 2.4.99.17). Genes: queA (D7V20_04655, A0A3A8F187)
  7-aminomethyl-7-carbaguanosine(34) in tRNA + S-adenosyl-L-methionine = epoxyqueuosine(34) in tRNA + adenine + L-methionine + 2 H(+) [RHEA:32155]
Member: epoxyqueuosine reductase (EC 1.17.99.6). Genes: queG (D7V20_00505, A0A3A8FES7)
  epoxyqueuosine(34) in tRNA + AH2 = queuosine(34) in tRNA + A + H2O [RHEA:32159]
